Organism: Methylorubrum populi BJ001. Proteins placed by automatic annotation (unreviewed entries).

Member: cytochrome-c oxidase (EC 7.1.1.9). Genes: Mpop_0025 (B1ZE60), Mpop_3458 (B1ZKN9)
  4 Fe(II)-[cytochrome c] + O2 + 8 H(+)(in) = 4 Fe(III)-[cytochrome c] + 2 H2O + 4 H(+)(out) [RHEA:11436]

Pathway: oxidative phosphorylation (energy metabolism) in Methylorubrum populi BJ001.
